Riboflavin biosynthesis in Hydrogenovibrio crunogenus

Class: Cofactor biosynthesis. Proteins placed by automatic annotation (unreviewed entries).

Sub-pathway: 2-hydroxy-3-oxobutyl phosphate from D-ribulose 5-phosphate
Step 1 of 1: 3,4-dihydroxy-2-butanone-4-phosphate synthase (EC 4.1.99.12). Genes: ribBA (GHNINEIG_01472, A0A4P7P090)
  D-ribulose 5-phosphate = (2S)-2-hydroxy-3-oxobutyl phosphate + formate + H(+) [RHEA:18457]

Sub-pathway: 5-amino-6-(D-ribitylamino)uracil from GTP
Step 2 of 4: diaminohydroxyphosphoribosylaminopyrimidine deaminase (EC 3.5.4.26); 5-amino-6-(5-phosphoribosylamino)uracil reductase (EC 1.1.1.193). Genes: ribD (GHNINEIG_01474, A0A4P7NZX5)
  2,5-diamino-6-hydroxy-4-(5-phosphoribosylamino)-pyrimidine + H2O + H(+) = 5-amino-6-(5-phospho-D-ribosylamino)uracil + NH4(+) [RHEA:21868]
  5-amino-6-(5-phospho-D-ribitylamino)uracil + NADP(+) = 5-amino-6-(5-phospho-D-ribosylamino)uracil + NADPH + H(+) [RHEA:17845]

Sub-pathway: riboflavin from 2-hydroxy-3-oxobutyl phosphate and 5-amino-6-(D-ribitylamino)uracil
Step 1 of 2: 6,7-dimethyl-8-ribityllumazine synthase (EC 2.5.1.78). Genes: ribH (GHNINEIG_01471, A0A4P7P037)
  (2S)-2-hydroxy-3-oxobutyl phosphate + 5-amino-6-(D-ribitylamino)uracil = 6,7-dimethyl-8-(1-D-ribityl)lumazine + phosphate + 2 H2O + H(+) [RHEA:26152]
